# Nucleotide excision repair - Sphingomonas panacisoli
KEGG pathway spai03420
Organism: Sphingomonas panacisoli (Prokaryotes > Bacteria > Alphaproteobacteria > Sphingomonas)
Genes are placed on KEGG's reference pathway by orthology. The organism may not use every step.
Only part of this genome's gene assignments is listed here.
Class: Genetic Information Processing > Replication and repair

Nucleotide excision repair (NER) is a mechanism to recognize and repair bulky DNA damage caused by compounds, environmental carcinogens, and exposure to UV-light. In humans hereditary defects in the NER pathway are linked to at least three diseases: xeroderma pigmentosum (XP), Cockayne syndrome (CS), and trichothiodystrophy (TTD). The repair of damaged DNA involves at least 30 polypeptides within two different sub-pathways of NER known as transcription-coupled repair (TCR-NER) and global genome repair (GGR-NER). TCR refers to the expedited repair of lesions located in the actively transcribed strand of genes by RNA polymerase II (RNAP II). In GGR-NER the first step of damage recognition involves XPC-hHR23B complex together with XPE complex (in prokaryotes, uvrAB complex). The following steps of GGR-NER and TCR-NER are similar.

## Genes
ligA (FPZ24_02260): NAD-dependent DNA ligase LigA [K01972; EC 6.5.1.2]
polA (FPZ24_01205): DNA polymerase I [K02335; EC 2.7.7.7]
FPZ24_07080: AAA family ATPase [K03657; EC 5.6.2.4]
uvrB (FPZ24_03900): excinuclease ABC subunit B [K03702]
uvrC (FPZ24_13245): excinuclease ABC subunit C [K03703]
mfd (FPZ24_09290): transcription-repair coupling factor [K03723; EC 5.6.2.4]
